# Thiamine metabolism - Riemerella columbina
KEGG pathway rcl00730
Organism: Riemerella columbina (Prokaryotes > Bacteria > Bacteroidota > Riemerella)
Projected from a reference pathway through KEGG orthologs, so not all of it need apply to this organism.
Class: Metabolism > Metabolism of cofactors and vitamins

Reactions
* Thiamin monophosphate => Thiamin diphosphate. ATP + Thiamin monophosphate <=> ADP + Thiamin diphosphate (R00617, EC 2.7.4.16). Catalysed by thiamine-monophosphate kinase: thiL (NYR17_02225).
* Thiamin monophosphate => Thiamine. Thiamin monophosphate + H2O <=> Thiamine + Orthophosphate (R02135, EC 3.1.3.1, 3.1.3.100). Catalysed by alkaline phosphatase: NYR17_03300; ribosome biogenesis GTPase / thiamine phosphate phosphatase: rsgA (NYR17_06480).
* Thiamine => Thiamin diphosphate. ATP + Thiamine <=> AMP + Thiamin diphosphate (R00619, EC 2.7.6.2). Catalysed by thiamine pyrophosphokinase: NYR17_04800.
* Thiamin diphosphate => Thiamin monophosphate. Thiamin diphosphate + H2O <=> Thiamin monophosphate + Orthophosphate (R00615, EC 3.6.1.-). Catalysed by ribosome biogenesis GTPase / thiamine phosphate phosphatase: rsgA.
* Thiamin diphosphate => Thiamin triphosphate. Thiamin diphosphate + ADP <=> Thiamin triphosphate + AMP (R11319, EC 2.7.4.3). Catalysed by adenylate kinase: NYR17_07095.
* [Enzyme]-cysteine + L-Cysteine => [Enzyme]-S-sulfanylcysteine. [Enzyme]-cysteine + L-Cysteine <=> [Enzyme]-S-sulfanylcysteine + L-Alanine (R07460, EC 2.8.1.7). Catalysed by cysteine desulfurase: NYR17_04770.
